UMP biosynthesis via de novo pathway in Candidatus Rickettsiella isopodorum

Class: Pyrimidine metabolism. Proteins placed by automatic annotation (unreviewed entries).

Sub-pathway: (S)-dihydroorotate from bicarbonate
Step 1 of 3: carbamoyl-phosphate synthase (glutamine-hydrolyzing) (EC 6.3.5.5); glutaminase (EC 3.5.1.2). Genes: carA (A1D18_05635, A0A1J8P3K5)
  hydrogencarbonate + L-glutamine + 2 ATP + H2O = carbamoyl phosphate + L-glutamate + 2 ADP + phosphate + 2 H(+) [RHEA:18633]
  L-glutamine + H2O = L-glutamate + NH4(+) [RHEA:15889]
Step 2 of 3: aspartate carbamoyltransferase (EC 2.1.3.2). Genes: pyrB (A1D18_05625, A0A1J8NHE7)
  carbamoyl phosphate + L-aspartate = N-carbamoyl-L-aspartate + phosphate + H(+) [RHEA:20013]

Sub-pathway: UMP from orotate
Step 1 of 2: orotate phosphoribosyltransferase (EC 2.4.2.10). Genes: pyrE (A1D18_03040, A0A1J8NJB6)
  orotidine 5'-phosphate + diphosphate = orotate + 5-phospho-alpha-D-ribose 1-diphosphate [RHEA:10380]
Step 2 of 2: orotidine-5'-phosphate decarboxylase (EC 4.1.1.23). Genes: A1D18_02450 (A0A1J8NIJ2)
  orotidine 5'-phosphate + H(+) = UMP + CO2 [RHEA:11596]
